Pathway: Virion - Hepatitis viruses - Mustela nigripes (black-footed ferret)
KEGG pathway mnp03272
Organism: Mustela nigripes (black-footed ferret) (Eukaryotes > Animals > Mammals > Carnivora)
Derived from the reference map by orthology, which does not show that the pathway is active here.
Class: Genetic Information Processing > Information processing in viruses

## Genes
- DPP4 (132013787): dipeptidyl peptidase 4 isoform X1 [K01278; EC 3.4.14.5]
- EGFR (132016105): epidermal growth factor receptor [K04361; EC 2.7.10.1]
- CLDN19 (132000694): claudin-19 isoform X1 [K06087]
- CLDN10 (132002737): claudin-10 isoform X1 [K06087]
- CLDN7 (132004417): claudin-7 [K06087]
- 132006412: claudin-22-like [K06087]
- 132006490: LOW QUALITY PROTEIN: putative claudin-24 [K06087]
- CLDN23 (132006628): claudin-23 [K06087]
- CLDN2 (132006971): claudin-2 isoform X1 [K06087]
- CLDN34 (132009147): claudin-34 [K06087]
- CLDN17 (132010293): claudin-17 [K06087]
- CLDN8 (132010294): claudin-8 [K06087]
- CLDN18 (132011821): claudin-18 [K06087]
- CLDN16 (132011934): LOW QUALITY PROTEIN: claudin-16 [K06087]
- CLDN1 (132011937): claudin-1 isoform X1 [K06087]
- CLDN11 (132012056): claudin-11 [K06087]
- CLDN14 (132012385): claudin-14 [K06087]
- CLDN25 (132012987): putative claudin-25 [K06087]
- CLDN12 (132015092): claudin-12 [K06087]
- CLDN20 (132017511): claudin-20 [K06087]
- CLDN5 (132023429): claudin-5 [K06087]
- 132025975: LOW QUALITY PROTEIN: claudin-6-like [K06087]
- CLDN15 (132026582): claudin-15 isoform X1 [K06087]
- CLDN3 (132026627): claudin-3 [K06087]
- CLDN4 (132026629): LOW QUALITY PROTEIN: claudin-4 [K06087]
- CLDN6 (132026987): claudin-6 [K06087]
- CLDN9 (132026988): LOW QUALITY PROTEIN: claudin-9 [K06087]
- OCLN (132028705): occludin [K06088]
- HSPG2 (132001731): basement membrane-specific heparan sulfate proteoglycan core protein [K06255]
- CD9 (132019940): CD9 antigen [K06460]
- CD63 (132019770): CD63 antigen [K06497]
- CD81 (132016854): CD81 antigen isoform X1 [K06508]
- LAMP1 (132002484): lysosome-associated membrane glycoprotein 1 isoform X1 [K06528]
- LAMP2 (132007712): lysosome-associated membrane glycoprotein 2 isoform X1 [K06528]
- EPCAM (132021571): epithelial cell adhesion molecule [K06737]
- TSG101 (132022108): tumor susceptibility gene 101 protein isoform X1 [K12183]
- CHMP4B (132021846): charged multivesicular body protein 4b [K12194]
- 132023810: charged multivesicular body protein 4b-like [K12194]
- VPS4A (132005376): vacuolar protein-sorting-associated protein 4 [K12196]
- VPS4B (132023670): vacuolar protein-sorting-associated protein 4 [K12196]
- CHMP1A (132006043): charged multivesicular body protein 1a isoform X1 [K12197]
- CHMP1B (132023465): charged multivesicular body protein 1b [K12197]
- PDCD6IP (132011681): programmed cell death 6-interacting protein isoform X1 [K12200]
- LDLR (132010994): low-density lipoprotein receptor [K12473]
- SCARB1 (132023072): scavenger receptor class B member 1 isoform X1 [K13885]
- SLC10A1 (132000072): hepatic sodium/bile acid cotransporter [K14341]
- CHMP7 (131999137): charged multivesicular body protein 7 isoform X1 [K15053]
- IST1 (132005949): vacuolar protein sorting-associated protein IST1 [K19476]
- 132013272: vacuolar protein sorting-associated protein IST1 [K19476]
- TGOLN2 (132022335): trans-Golgi network integral membrane protein [K27870]
